Organism: Carpinus fangiana
Source: MapMan bin assignment (PLAZA 5.0)

Complex (3):
Cfa018927, Cfa001615, Cfa008711

Complex (10):
Cfa002897, Cfa002093, Cfa000859, Cfa006268, Cfa009983, Cfa016959, Cfa000743, Cfa021578, Cfa015626, Cfa002510

Assembly and maintenance (5):
Cfa003287, Cfa006713, Cfa007430, Cfa009626, Cfa018202

MapMan bin: Photosynthesis > photophosphorylation > photosystem I
Identifier: 1.1.4
Parent bin: Photosynthesis > photophosphorylation
Child terms with annotated genes: Photosynthesis > photophosphorylation > photosystem I > LHC-I complex (3); Photosynthesis > photophosphorylation > photosystem I > PS-I complex (10); Photosynthesis > photophosphorylation > photosystem I > assembly and maintenance (5)
